One subsystem of 9601 (GEMsforTrophicLevels), a genome-scale metabolic model of Pongo abelii: 59 reactions and 12 genes.

1. Medium-Chain Acyl Coenzyme A Dehydrogenase, EC 1.3.8.7, 1.3.8.8, 1.3.8.9, 1.3.99.-
   docosanoyl-CoA + FAD => (2E)-docosenoyl-CoA + FADH2  (mitochondria)
   Genes: ACADM or ACADVL or ACAD9

2. Enoyl Coenzyme A Hydratase, EC 4.2.1.17
   (2E)-docosenoyl-CoA + H2O => 3-hydroxydocosanoyl-CoA  (mitochondria)
   Genes: ECHS1 and HADHA and EHHADH

3. 3-Hydroxyacyl Coenzyme A Dehydrogenase, EC 1.1.1.35, 1.1.1.211
   3-hydroxydocosanoyl-CoA + NAD+ => 3-oxodocosanoyl-CoA + H+ + NADH  (mitochondria)
   Genes: HADHA and HADH and HSD17B10

4. Acetyl Coenzyme A C-Acyltransferase, EC 2.3.1.16, 1.1.1.211
   3-oxodocosanoyl-CoA + CoA => acetyl-CoA + eicosanoyl-CoA  (mitochondria)
   Genes: ACAA2 and HADHB and HADHA

5. Medium-Chain Acyl Coenzyme A Dehydrogenase, EC 1.3.8.7, 1.3.8.8, 1.3.8.9, 1.3.99.-
   eicosanoyl-CoA + FAD => (2E)-eicosenoyl-CoA + FADH2  (mitochondria)
   Genes: ACADM or ACADVL or ACAD9

6. Enoyl Coenzyme A Hydratase, EC 4.2.1.17
   (2E)-eicosenoyl-CoA + H2O => 3-hydroxyeicosanoyl-CoA  (mitochondria)
   Genes: ECHS1 and HADHA and EHHADH

7. 3-Hydroxyacyl Coenzyme A Dehydrogenase, EC 1.1.1.35, 1.1.1.211
   3-hydroxyeicosanoyl-CoA + NAD+ => 3-oxoeicosanoyl-CoA + H+ + NADH  (mitochondria)
   Genes: HADHA and HADH and HSD17B10

8. Acetyl Coenzyme A C-Acyltransferase, EC 2.3.1.16, 1.1.1.211
   3-oxoeicosanoyl-CoA + CoA => acetyl-CoA + stearoyl-CoA  (mitochondria)
   Genes: ACAA2 and HADHB and HADHA

9. Medium-Chain Acyl Coenzyme A Dehydrogenase, EC 1.3.8.7, 1.3.8.8, 1.3.8.9, 1.3.99.-
   FAD + stearoyl-CoA => (2E)-octadecenoyl-CoA + FADH2  (mitochondria)
   Genes: ACADM or ACADVL or ACAD9

10. Enoyl Coenzyme A Hydratase, EC 4.2.1.17
   (2E)-octadecenoyl-CoA + H2O => 3-hydroxyoctadecanoyl-CoA  (mitochondria)
   Genes: ECHS1 and HADHA and EHHADH

11. 3-Hydroxyacyl Coenzyme A Dehydrogenase, EC 1.1.1.35, 1.1.1.211
   3-hydroxyoctadecanoyl-CoA + NAD+ => 3-oxooctadecanoyl-CoA + H+ + NADH  (mitochondria)
   Genes: HADHA and HADH and HSD17B10

12. HMR_3118, EC 2.3.1.16, 1.1.1.211
   3-oxooctadecanoyl-CoA + CoA => acetyl-CoA + palmitoyl-CoA  (mitochondria)
   Genes: ACAA2 and HADHB and HADHA

13. HMR_3121, EC 1.3.8.7, 1.3.8.8, 1.3.8.9, 1.3.99.-
   FAD + palmitoyl-CoA => (2E)-hexadecenoyl-CoA + FADH2  (mitochondria)
   Genes: ACADM or ACADVL or ACAD9
   Evidence: PMID 13295225, 1540149

14. HMR_3122, EC 4.2.1.17
   (2E)-hexadecenoyl-CoA + H2O => (S)-3-hydroxyhexadecanoyl-CoA  (mitochondria)
   Genes: ECHS1 and HADHA and EHHADH
   Evidence: PMID 8012501, 8188243, 1550553

15. HMR_3123, EC 1.1.1.35, 1.1.1.211
   (S)-3-hydroxyhexadecanoyl-CoA + NAD+ => 3-oxopalmitoyl-CoA + H+ + NADH  (mitochondria)
   Genes: HADHA and HADH and HSD17B10
   Evidence: PMID 10231530, 10329704, 1550553, 1651711, 7150615, 8188243, 8687463, 9553139

16. HMR_3125, EC 2.3.1.16, 1.1.1.211
   3-oxopalmitoyl-CoA + CoA => acetyl-CoA + myristoyl-CoA  (mitochondria)
   Genes: ACAA2 and HADHB and HADHA
   Evidence: PMID 10706581, 1121274, 1679347, 3194209, 6378901, 8241273

17. Medium-Chain Acyl Coenzyme A Dehydrogenase, EC 1.3.8.7, 1.3.8.8, 1.3.8.9, 1.3.99.-
   FAD + myristoyl-CoA => (2E)-tetradecenoyl-CoA + FADH2  (mitochondria)
   Genes: ACADM or ACADVL or ACAD9
   Evidence: PMID 13295225, 1540149

18. HMR_3129, EC 4.2.1.17
   (2E)-tetradecenoyl-CoA + H2O => (S)-3-hydroxytetradecanoyl-CoA  (mitochondria)
   Genes: ECHS1 and HADHA and EHHADH
   Evidence: PMID 8012501, 8188243, 1550553

19. HMR_3130, EC 1.1.1.35, 1.1.1.211
   (S)-3-hydroxytetradecanoyl-CoA + NAD+ => 3-oxotetradecanoyl-CoA + H+ + NADH  (mitochondria)
   Genes: HADHA and HADH and HSD17B10
   Evidence: PMID 10231530, 10329704, 1550553, 1651711, 7150615, 8188243, 8687463, 9553139

20. HMR_3132, EC 2.3.1.16, 1.1.1.211
   3-oxotetradecanoyl-CoA + CoA => acetyl-CoA + lauroyl-CoA  (mitochondria)
   Genes: ACAA2 and HADHB and HADHA
   Evidence: PMID 1121274, 1679347, 3194209, 6378901, 8241273, 1550553

21. HMR_3135, EC 1.3.8.7, 1.3.8.8, 1.3.8.9, 1.3.99.-
   FAD + lauroyl-CoA => (2E)-dodecenoyl-CoA + FADH2  (mitochondria)
   Genes: ACADM or ACADVL or ACAD9
   Evidence: PMID 13295225, 1540149

22. HMR_3136, EC 4.2.1.17
   (2E)-dodecenoyl-CoA + H2O => (S)-3-hydroxydodecanoyl-CoA  (mitochondria)
   Genes: ECHS1 and HADHA and EHHADH
   Evidence: PMID 8012501, 8188243, 13295248

23. HMR_3137, EC 1.1.1.35, 1.1.1.211
   (S)-3-hydroxydodecanoyl-CoA + NAD+ => 3-oxododecanoyl-CoA + H+ + NADH  (mitochondria)
   Genes: HADHA and HADH and HSD17B10
   Evidence: PMID 10231530, 10329704, 1550553, 1651711, 7150615, 8188243, 8687463, 9553139

24. HMR_3139, EC 2.3.1.16, 1.1.1.211
   3-oxododecanoyl-CoA + CoA => acetyl-CoA + decanoyl-CoA  (mitochondria)
   Genes: ACAA2 and HADHB and HADHA
   Evidence: PMID 1121274, 1679347, 3194209, 6378901, 8241273, 1550553

25. HMR_3142, EC 1.3.8.7, 1.3.99.-
   decanoyl-CoA + FAD => (2E)-decenoyl-CoA + FADH2  (mitochondria)
   Genes: ACADM or ACAD9
   Evidence: PMID 13295225, 3597357

26. HMR_3143, EC 4.2.1.17
   (2E)-decenoyl-CoA + H2O => (S)-hydroxydecanoyl-CoA  (mitochondria)
   Genes: ECHS1 and HADHA and EHHADH
   Evidence: PMID 8012501, 8188243, 13295248

27. HMR_3144, EC 1.1.1.35, 1.1.1.211
   (S)-hydroxydecanoyl-CoA + NAD+ => 3-oxodecanoyl-CoA + H+ + NADH  (mitochondria)
   Genes: HADHA and HADH and HSD17B10
   Evidence: PMID 10231530, 10329704, 1550553, 1651711, 7150615, 8188243, 8687463, 9553139

28. HMR_3146, EC 2.3.1.16, 1.1.1.211
   3-oxodecanoyl-CoA + CoA => acetyl-CoA + octanoyl-CoA  (mitochondria)
   Genes: ACAA2 and HADHB and HADHA
   Evidence: PMID 1121274, 1679347, 3194209, 6378901, 8241273, 1550553

29. Medium-Chain Acyl Coenzyme A Dehydrogenase, EC 1.3.8.7, 1.3.99.-
   FAD + octanoyl-CoA => (2E)-octenoyl-CoA + FADH2  (mitochondria)
   Genes: ACADM or ACAD9
   Evidence: PMID 13295225, 3597357

30. HMR_3150, EC 4.2.1.17
   (2E)-octenoyl-CoA + H2O => (S)-hydroxyoctanoyl-CoA  (mitochondria)
   Genes: ECHS1 and HADHA and EHHADH
   Evidence: PMID 8012501, 8188243, 13295248

31. HMR_3151, EC 1.1.1.35, 1.1.1.211
   (S)-hydroxyoctanoyl-CoA + NAD+ => 3-oxooctanoyl-CoA + H+ + NADH  (mitochondria)
   Genes: HADHA and HADH and HSD17B10
   Evidence: PMID 10231530, 10329704, 1550553, 1651711, 7150615, 8188243, 8687463, 9553139

32. HMR_3153, EC 2.3.1.16, 1.1.1.211
   3-oxooctanoyl-CoA + CoA => acetyl-CoA + hexanoyl-CoA  (mitochondria)
   Genes: ACAA2 and HADHB and HADHA
   Evidence: PMID 1121274, 1679347, 3194209, 6378901, 8241273, 1550553

33. HMR_3156, EC 1.3.8.5
   FAD + hexanoyl-CoA => (2E)-hexenoyl-CoA + FADH2  (mitochondria)
   Genes: ACADSB
   Evidence: PMID 13295225, 3597357

34. HMR_3157, EC 4.2.1.17
   (2E)-hexenoyl-CoA + H2O => (S)-hydroxyhexanoyl-CoA  (mitochondria)
   Genes: ECHS1 and HADHA and EHHADH
   Evidence: PMID 8012501, 8188243

35. HMR_3158, EC 1.1.1.35, 1.1.1.211
   (S)-hydroxyhexanoyl-CoA + NAD+ => 3-oxohexanoyl-CoA + H+ + NADH  (mitochondria)
   Genes: HADHA and HADH and HSD17B10
   Evidence: PMID 10231530, 10329704, 1550553, 1651711, 7150615, 8188243, 8687463, 9553139

36. HMR_3160, EC 2.3.1.16, 1.1.1.211
   3-oxohexanoyl-CoA + CoA => acetyl-CoA + butyryl-CoA  (mitochondria)
   Genes: ACAA2 and HADHB and HADHA
   Evidence: PMID 10806397, 1121274, 1679347, 1735445, 1979337, 2048733, 3194209, 6378901, 8241273, 1550553

37. Enoyl Coenzyme A Hydratase, EC 4.2.1.17, 1.1.1.35, 1.1.1.211, 1.3.8.7, 1.3.8.8, 1.3.8.9, 2.3.1.16
   (9E)-tetradecenoyl-CoA + 6 CoA + 5 FAD + 6 H2O + 6 NAD+ => 7 acetyl-CoA + 5 FADH2 + 6 H+ + 6 NADH  (mitochondria)
   Genes: ACADM or ECHS1 or ACADVL or ACAA2 or HADHB or HADHA or ACAD9 or ACAA1 or HADH or HSD17B10

38. Enoyl Coenzyme A Hydratase, EC 4.2.1.17, 1.1.1.35, 1.1.1.211, 1.3.8.7, 1.3.8.8, 1.3.8.9, 2.3.1.16
   (13Z)-octadecenoyl-CoA + 8 CoA + 7 FAD + 8 H2O + 8 NAD+ => 9 acetyl-CoA + 7 FADH2 + 8 H+ + 8 NADH  (mitochondria)
   Genes: ACADM or ECHS1 or ACADVL or ACAA2 or HADHB or HADHA or ACAD9 or ACAA1 or HADH or HSD17B10

39. Enoyl Coenzyme A Hydratase, EC 4.2.1.17, 1.1.1.35, 1.1.1.211, 1.3.8.7, 1.3.8.8, 1.3.8.9, 2.3.1.16
   (9E)-octadecenoyl-CoA + 8 CoA + 7 FAD + 8 H2O + 8 NAD+ => 9 acetyl-CoA + 7 FADH2 + 8 H+ + 8 NADH  (mitochondria)
   Genes: ACADM or ECHS1 or ACADVL or ACAA2 or HADHB or HADHA or ACAD9 or ACAA1 or HADH or HSD17B10

40. Enoyl Coenzyme A Hydratase, EC 4.2.1.17, 1.1.1.35, 1.1.1.211, 1.3.8.7, 1.3.8.8, 1.3.8.9, 2.3.1.16
   (7Z)-octadecenoyl-CoA + 8 CoA + 7 FAD + 8 H2O + 8 NAD+ => 9 acetyl-CoA + 7 FADH2 + 8 H+ + 8 NADH  (mitochondria)
   Genes: ACADM or ECHS1 or ACADVL or ACAA2 or HADHB or HADHA or ACAD9 or ACAA1 or HADH or HSD17B10

41. Enoyl Coenzyme A Hydratase, EC 4.2.1.17, 1.1.1.35, 1.1.1.211, 1.3.8.7, 1.3.8.8, 1.3.8.9, 2.3.1.16
   (6Z,9Z)-octadecadienoyl-CoA + 8 CoA + 6 FAD + 8 H2O + 8 NAD+ => 9 acetyl-CoA + 6 FADH2 + 8 H+ + 8 NADH  (mitochondria)
   Genes: ACADM or ECHS1 or ACADVL or ACAA2 or HADHB or HADHA or ACAD9 or ACAA1 or HADH or HSD17B10

42. Enoyl Coenzyme A Hydratase, EC 4.2.1.17, 1.1.1.35, 1.1.1.211, 1.3.8.7, 1.3.8.8, 1.3.8.9, 2.3.1.16
   9-eicosenoyl-CoA + 9 CoA + 8 FAD + 9 H2O + 9 NAD+ => 10 acetyl-CoA + 8 FADH2 + 9 H+ + 9 NADH  (mitochondria)
   Genes: ACADM or ECHS1 or ACADVL or ACAA2 or HADHB or HADHA or ACAD9 or ACAA1 or HADH or HSD17B10

43. Enoyl Coenzyme A Hydratase, EC 4.2.1.17, 1.1.1.35, 1.1.1.211, 1.3.8.7, 1.3.8.8, 1.3.8.9, 2.3.1.16
   (8Z,11Z)-eicosadienoyl-CoA + 9 CoA + 7 FAD + 9 H2O + 9 NAD+ => 10 acetyl-CoA + 7 FADH2 + 9 H+ + 9 NADH  (mitochondria)
   Genes: ACADM or ECHS1 or ACADVL or ACAA2 or HADHB or HADHA or ACAD9 or ACAA1 or HADH or HSD17B10

44. Enoyl Coenzyme A Hydratase, EC 4.2.1.17, 1.1.1.35, 1.1.1.211, 1.3.8.7, 1.3.8.8, 1.3.8.9, 2.3.1.16
   (5Z,8Z,11Z)-eicosatrienoyl-CoA + 9 CoA + 6 FAD + 9 H2O + 9 NAD+ => 10 acetyl-CoA + 6 FADH2 + 9 H+ + 9 NADH  (mitochondria)
   Genes: ACADM or ECHS1 or ACADVL or ACAA2 or HADHB or HADHA or ACAD9 or ACAA1 or HADH or HSD17B10

45. Enoyl Coenzyme A Hydratase, EC 4.2.1.17, 1.1.1.35, 1.1.1.211, 1.3.8.7, 1.3.8.8, 1.3.8.9, 2.3.1.16
   (11Z)-docosenoyl-CoA + 10 CoA + 9 FAD + 10 H2O + 10 NAD+ => 11 acetyl-CoA + 9 FADH2 + 10 H+ + 10 NADH  (mitochondria)
   Genes: ACADM or ECHS1 or ACADVL or ACAA2 or HADHB or HADHA or ACAD9 or ACAA1 or HADH or HSD17B10

46. Enoyl Coenzyme A Hydratase, EC 4.2.1.17, 1.1.1.35, 1.1.1.211, 1.3.8.7, 1.3.8.8, 1.3.8.9, 2.3.1.16
   (7Z,10Z,13Z,16Z)-docosatetraenoyl-CoA + 10 CoA + 6 FAD + 10 H2O + 10 NAD+ => 11 acetyl-CoA + 6 FADH2 + 10 H+ + 10 NADH  (mitochondria)
   Genes: ACADM or ECHS1 or ACADVL or ACAA2 or HADHB or HADHA or ACAD9 or ACAA1 or HADH or HSD17B10

47. Enoyl Coenzyme A Hydratase, EC 4.2.1.17, 1.1.1.35, 1.1.1.211, 1.3.8.7, 1.3.8.8, 1.3.8.9, 2.3.1.16
   (4Z,7Z,10Z,13Z,16Z)-docosapentaenoyl-CoA + 10 CoA + 5 FAD + 10 H2O + 10 NAD+ => 11 acetyl-CoA + 5 FADH2 + 10 H+ + 10 NADH  (mitochondria)
   Genes: ACADM or ECHS1 or ACADVL or ACAA2 or HADHB or HADHA or ACAD9 or ACAA1 or HADH or HSD17B10

48. Enoyl Coenzyme A Hydratase, EC 4.2.1.17, 1.1.1.35, 1.1.1.211, 1.3.8.7, 1.3.8.8, 1.3.8.9, 2.3.1.16
   (11Z,14Z)-eicosadienoyl-CoA + 9 CoA + 7 FAD + 9 H2O + 9 NAD+ => 10 acetyl-CoA + 7 FADH2 + 9 H+ + 9 NADH  (mitochondria)
   Genes: ACADM or ECHS1 or ACADVL or ACAA2 or HADHB or HADHA or ACAD9 or ACAA1 or HADH or HSD17B10

49. Enoyl Coenzyme A Hydratase, EC 4.2.1.17, 1.1.1.35, 1.1.1.211, 1.3.8.7, 1.3.8.8, 1.3.8.9, 2.3.1.16
   (13Z,16Z)-docosadienoyl-CoA + 10 CoA + 8 FAD + 10 H2O + 10 NAD+ => 11 acetyl-CoA + 8 FADH2 + 10 H+ + 10 NADH  (mitochondria)
   Genes: ACADM or ECHS1 or ACADVL or ACAA2 or HADHB or HADHA or ACAD9 or ACAA1 or HADH or HSD17B10

50. Enoyl Coenzyme A Hydratase, EC 4.2.1.17, 1.1.1.35, 1.1.1.211, 1.3.8.7, 1.3.8.8, 1.3.8.9, 2.3.1.16
   10,13,16-docosatrienoyl-CoA + 10 CoA + 7 FAD + 10 H2O + 10 NAD+ => 11 acetyl-CoA + 7 FADH2 + 10 H+ + 10 NADH  (mitochondria)
   Genes: ACADM or ECHS1 or ACADVL or ACAA2 or HADHB or HADHA or ACAD9 or ACAA1 or HADH or HSD17B10

51. Enoyl Coenzyme A Hydratase, EC 4.2.1.17, 1.1.1.35, 1.1.1.211, 1.3.8.7, 1.3.8.8, 1.3.8.9, 2.3.1.16
   8 CoA + 5 FAD + 8 H2O + linolenoyl-CoA + 8 NAD+ => 9 acetyl-CoA + 5 FADH2 + 8 H+ + 8 NADH  (mitochondria)
   Genes: ACADM or ECHS1 or ACADVL or ACAA2 or HADHB or HADHA or ACAD9 or ACAA1 or HADH or HSD17B10

52. Enoyl Coenzyme A Hydratase, EC 4.2.1.17, 1.1.1.35, 1.1.1.211, 1.3.8.7, 1.3.8.8, 1.3.8.9, 2.3.1.16
   (6Z,9Z,12Z,15Z)-octadecatetraenoyl-CoA + 8 CoA + 4 FAD + 8 H2O + 8 NAD+ => 9 acetyl-CoA + 4 FADH2 + 8 H+ + 8 NADH  (mitochondria)
   Genes: ACADM or ECHS1 or ACADVL or ACAA2 or HADHB or HADHA or ACAD9 or ACAA1 or HADH or HSD17B10

53. Enoyl Coenzyme A Hydratase, EC 4.2.1.17, 1.1.1.35, 1.1.1.211, 1.3.8.7, 1.3.8.8, 1.3.8.9, 2.3.1.16
   (8Z,11Z,14Z,17Z)-eicosatetraenoyl-CoA + 9 CoA + 5 FAD + 9 H2O + 9 NAD+ => 10 acetyl-CoA + 5 FADH2 + 9 H+ + 9 NADH  (mitochondria)
   Genes: ACADM or ECHS1 or ACADVL or ACAA2 or HADHB or HADHA or ACAD9 or ACAA1 or HADH or HSD17B10

54. Enoyl Coenzyme A Hydratase, EC 4.2.1.17, 1.1.1.35, 1.1.1.211, 1.3.8.7, 1.3.8.8, 1.3.8.9, 2.3.1.16
   (5Z,8Z,11Z,14Z,17Z)-eicosapentaenoyl-CoA + 9 CoA + 4 FAD + 9 H2O + 9 NAD+ => 10 acetyl-CoA + 4 FADH2 + 9 H+ + 9 NADH  (mitochondria)
   Genes: ACADM or ECHS1 or ACADVL or ACAA2 or HADHB or HADHA or ACAD9 or ACAA1 or HADH or HSD17B10

55. Enoyl Coenzyme A Hydratase, EC 4.2.1.17, 1.1.1.35, 1.1.1.211, 1.3.8.7, 1.3.8.8, 1.3.8.9, 2.3.1.16
   (7Z,10Z,13Z,16Z,19Z)-docosapentaenoyl-CoA + 10 CoA + 5 FAD + 10 H2O + 10 NAD+ => 11 acetyl-CoA + 5 FADH2 + 10 H+ + 10 NADH  (mitochondria)
   Genes: ACADM or ECHS1 or ACADVL or ACAA2 or HADHB or HADHA or ACAD9 or ACAA1 or HADH or HSD17B10

56. HMR_3430, EC 4.2.1.17, 1.1.1.35, 1.1.1.211, 1.3.8.7, 1.3.8.8, 1.3.8.9, 2.3.1.16
   (4Z,7Z,10Z,13Z,16Z,19Z)-docosahexaenoyl-CoA + 10 CoA + 4 FAD + 10 H2O + 10 NAD+ => 11 acetyl-CoA + 4 FADH2 + 10 H+ + 10 NADH  (mitochondria)
   Genes: ACADM or ECHS1 or ACADVL or ACAA2 or HADHB or HADHA or ACAD9 or ACAA1 or HADH or HSD17B10

57. Enoyl Coenzyme A Hydratase, EC 4.2.1.17, 1.1.1.35, 1.1.1.211, 1.3.8.7, 1.3.8.8, 1.3.8.9, 2.3.1.16
   (11Z,14Z,17Z)-eicosatrienoyl-CoA + 9 CoA + 6 FAD + 9 H2O + 9 NAD+ => 10 acetyl-CoA + 6 FADH2 + 9 H+ + 9 NADH  (mitochondria)
   Genes: ACADM or ECHS1 or ACADVL or ACAA2 or HADHB or HADHA or ACAD9 or ACAA1 or HADH or HSD17B10

58. Enoyl Coenzyme A Hydratase, EC 4.2.1.17, 1.1.1.35, 1.1.1.211, 1.3.8.7, 1.3.8.8, 1.3.8.9, 2.3.1.16
   13,16,19-docosatrienoyl-CoA + 10 CoA + 7 FAD + 10 H2O + 10 NAD+ => 11 acetyl-CoA + 7 FADH2 + 10 H+ + 10 NADH  (mitochondria)
   Genes: ACADM or ECHS1 or ACADVL or ACAA2 or HADHB or HADHA or ACAD9 or ACAA1 or HADH or HSD17B10

59. Enoyl Coenzyme A Hydratase, EC 4.2.1.17, 1.1.1.35, 1.1.1.211, 1.3.8.7, 1.3.8.8, 1.3.8.9, 2.3.1.16
   10,13,16,19-docosatetraenoyl-CoA + 10 CoA + 6 FAD + 10 H2O + 10 NAD+ => 11 acetyl-CoA + 6 FADH2 + 10 H+ + 10 NADH  (mitochondria)
   Genes: ACADM or ECHS1 or ACADVL or ACAA2 or HADHB or HADHA or ACAD9 or ACAA1 or HADH or HSD17B10

Subsystem: Beta oxidation of even-chain fatty acids (mitochondrial)